Organism: Lotus japonicus
Source: MapMan bin assignment (PLAZA 5.0)

Genes assigned to this bin (1):
- Lj1g0001085

MapMan bin: Chromatin organisation > post-translational histone modification > histone lysine methylation > JmjC group histone demethylase activities > histone demethylase (PKDM11)
Identifier: 12.3.3.8.7
Parent bin: Chromatin organisation > post-translational histone modification > histone lysine methylation > JmjC group histone demethylase activities
